# Phenylalanine metabolism - Methylococcus capsulatus
KEGG pathway mca00360
Organism: Methylococcus capsulatus (Prokaryotes > Bacteria > other Gammaproteobacteria > Methylococcus)
Projected from a reference pathway through KEGG orthologs, so not all of it need apply to this organism.
Class: Metabolism > Amino acid metabolism

Reactions
- trans-Cinnamate => cis-3-(3-Carboxyethenyl)-3,5-cyclohexadiene-1,2-diol. trans-Cinnamate + Oxygen + NADH + H+ <=> cis-3-(3-Carboxyethenyl)-3,5-cyclohexadiene-1,2-diol + NAD+ (R06783, EC 1.14.12.19). Catalysed by 3-phenylpropionate/trans-cinnamate dioxygenase ferredoxin reductase component: MCA2776; 3-phenylpropionate/trans-cinnamate dioxygenase ferredoxin component: MCA0987.
- Phenylpropanoate => cis-3-(Carboxy-ethyl)-3,5-cyclo-hexadiene-1,2-diol. Phenylpropanoate + Oxygen + NADH + H+ <=> cis-3-(Carboxy-ethyl)-3,5-cyclo-hexadiene-1,2-diol + NAD+ (R06782, EC 1.14.12.19). Catalysed by 3-phenylpropionate/trans-cinnamate dioxygenase ferredoxin reductase component: MCA2776; 3-phenylpropionate/trans-cinnamate dioxygenase ferredoxin component: MCA0987.
- Phenylpyruvate <=> L-Phenylalanine. L-Phenylalanine + 2-Oxoglutarate <=> Phenylpyruvate + L-Glutamate (R00694, EC 2.6.1.1, 2.6.1.9). Catalysed by aspartate aminotransferase: MCA2202; histidinol-phosphate aminotransferase: hisC-1 (MCA1113), hisC-2 (MCA1417).
- Phenylpyruvate <=> 2-Hydroxy-3-phenylpropenoate (R01378, EC 5.3.2.1). Catalysed by phenylpyruvate tautomerase: MCA2795.
- D-Phenylalanine <=> Phenylpyruvate. D-Phenylalanine + 2-Oxoglutarate <=> Phenylpyruvate + D-Glutamate (R01582, EC 2.6.1.21). Catalysed by D-alanine transaminase: MCA0106.
- 2-Phenylacetamide => Phenylacetic acid. 2-Phenylacetamide + H2O <=> Phenylacetic acid + Ammonia (R02540, EC 3.5.1.4). Catalysed by amidase: MCA0950.
